Organism: Amborella trichopoda
Source: MapMan bin assignment (PLAZA 5.0)

Genes assigned to this bin (21):
ATR0787G010, ATR0320G012, ATR0602G056, ATR0564G067, ATR1089G001, ATR0820G287, ATR1145G043, ATR0681G248, ATR0057G094, ATR0820G161, ATR0757G149, ATR1089G048, ATR1096G086, ATR0681G136, ATR0705G016, ATR0681G317, ATR0757G207, ATR0680G009, ATR0594G133, ATR0605G075, ATR0724G010

MapMan bin: RNA biosynthesis > transcriptional regulation > AP2/ERF  transcription factor superfamily > transcription factor (DREB)
Identifier: 15.5.7.2
Parent bin: RNA biosynthesis > transcriptional regulation > AP2/ERF  transcription factor superfamily
